Fatty Acid Metabolism in Streptomyces katrae S3
Subsystem of EMBL GEMs Streptomyces katrae S3, a genome-scale metabolic model of Streptomyces katrae S3. It holds 12 reactions and 8 genes.
The model file names no subsystems; reactions are grouped by the subsystem or pathway that their identifiers have in BiGG, VMH, KEGG or MetaCyc, so a group may be only a fragment of its pathway.

1. Stearoyl CoA desaturase  n C180CoA   n C181CoA, EC 1.14.19.1
   H+ + NADPH + O2 + Stearoyl-CoA (n-C18:0CoA) → 2 H2O + NADP+ + Octadecenoyl-CoA (n-C18:1CoA)  (cytosol)
   Genes: WP_079430604.1

2. FAO10
   ATP + 9 CoA + 7 FAD + 8 H2O + 8 NAD+ + Octadecenoate (n-C18:1) → 9 Acetyl-CoA + AMP + 7 FADH2 + 8 H+ + 8 NADH + Diphosphate  (cytosol)
   Genes: WP_079425195.1 and WP_079429810.1 and WP_079430612.1 and WP_079430613.1

3. FAO11
   ATP + 8 CoA + 6 FAD + 7 H2O + Hexadecenoate (n-C16:1) + 7 NAD+ → 8 Acetyl-CoA + AMP + 6 FADH2 + 7 H+ + 7 NADH + Diphosphate  (cytosol)
   Genes: WP_079425195.1 and WP_079429810.1 and WP_079430612.1 and WP_079430613.1

4. Fatty acid synthase  n C140, EC 2.3.1.85
   Dodecanoate (n-C12:0) + 3 H+ + Malonyl-CoA + 2 NADPH → CO2 + CoA + H2O + 2 NADP+ + Tetradecanoate (n-C14:0)  (cytosol)
   Genes: WP_079426627.1

5. Fatty acid oxidation (tetradecanoate)
   ATP + 7 CoA + 6 FAD + 6 H2O + 6 NAD+ + Tetradecanoate (n-C14:0) → 7 Acetyl-CoA + AMP + 6 FADH2 + 6 H+ + 6 NADH + Diphosphate  (cytosol)
   Genes: WP_079425195.1 and WP_079429810.1 and WP_079430612.1 and WP_079430613.1

6. Malonyl-CoA Decarboxylase cytoplasmic, EC 4.1.1.9
   H+ + Malonyl-CoA → Acetyl-CoA + CO2  (cytosol)
   Genes: WP_079430121.1

7. PLCD
   H2O + Phosphatidyl 1D myo inositol → 1,2-Diacyl-sn-glycerol (dihexadecanoyl, n-C16:0) + H+ + 1D-myo-Inositol 1-phosphate  (cytosol)
   Genes: WP_079429927.1

8. PLIPA1E160, EC 3.1.1.32
   H2O + Phosphatidylethanolamine (dihexadecanoyl, n-C16:0) → 2-Acyl-sn-glycero-3-phosphoethanolamine (n-C16:0) + H+ + Hexadecanoate (n-C16:0)  (cytosol)

9. Fatty acid oxidation (n-C16:0)
   ATP + 8 CoA + 7 FAD + 7 H2O + Hexadecanoate (n-C16:0) + 7 NAD+ → 8 Acetyl-CoA + AMP + 7 FADH2 + 7 H+ + 7 NADH + Diphosphate  (cytosol)
   Genes: WP_079425195.1 and WP_079429810.1 and WP_079430612.1 and WP_079430613.1

10. PLIPA1E180, EC 3.1.1.32
   H2O + Phosphatidylethanolamine (dioctadecanoyl, n-C18:0) → 2-Acyl-sn-glycero-3-phosphoethanolamine (n-C18:0) + H+ + Octadecanoate (n-C18:0)  (cytosol)

11. Fatty acid oxidation (octadecanoate)
   ATP + 9 CoA + 8 FAD + 8 H2O + 8 NAD+ + Octadecanoate (n-C18:0) → 9 Acetyl-CoA + AMP + 8 FADH2 + 8 H+ + 8 NADH + Diphosphate  (cytosol)
   Genes: WP_079425195.1 and WP_079429810.1 and WP_079430612.1 and WP_079430613.1

12. FAS200
   3 H+ + Malonyl-CoA + 2 NADPH + Octadecanoate (n-C18:0) → CO2 + CoA + H2O + 2 NADP+ + Arachidic acid  (cytosol)